Pyrimidine biosynthesis in Mangrovimonas YM274

Genome GCF_030908385.1 (Bacteroidota); 9 of 10 orthologous groups present.

- PyrB, Asparta (COG0540; Hte carbamoyltransferase, catalytic subunit): RBH95_RS10135 (WP_307899476.1, 309 aa)
- AllB, Dihydroorotase (COG0044; EC 3.5.2.3): RBH95_RS02905 (WP_307901237.1, 448 aa), RBH95_RS08715 (WP_307899197.1, 417 aa)
- PyrD, Dihydroorotate dehydrogenase (COG0167; EC 1.3.5.2): RBH95_RS06435 (WP_307901860.1, 339 aa)
- PyrE, Orotate phosphoribosyltransferase (COG0461; EC 2.4.2.10): RBH95_RS12530 (WP_307899931.1, 214 aa)
- PyrF, Orotidine-5'-phosphate decarboxylase (COG0284; EC 4.1.1.23): RBH95_RS12235 (WP_307899877.1, 271 aa)
- Adk, Adenylate kinase (COG0563; EC 2.7.4.3): RBH95_RS04795 (WP_307901573.1, 369 aa)
- PyrH, Uridylate kinase (COG0528; EC 2.7.4.22): RBH95_RS15930 (WP_307900553.1, 235 aa)
- Ndk, Nucleoside diphosphate kinase (COG0105; EC 2.7.4.6): RBH95_RS11715 (WP_053992244.1, 139 aa)
- PyrG, CTP synthase (UTP-ammonia lyase) (COG0504; EC 6.3.4.2): RBH95_RS05460 (WP_307901687.1, 546 aa)
Not found in this genome: PyrC (COG0418)
